Organism: Ruminiclostridium papyrosolvens DSM 2782. Proteins placed by automatic annotation (unreviewed entries).

Sub-pathway: AMP from ADP
Step 1 of 1: adenylate kinase (EC 2.7.4.3). Genes: adk (Cpap_1347, F1TFS5)
  AMP + ATP = 2 ADP [RHEA:12973]

Sub-pathway: AMP from adenine
Step 1 of 1: adenine phosphoribosyltransferase (EC 2.4.2.7). Genes: apt (Cpap_2941, F1TAH6)
  AMP + diphosphate = 5-phospho-alpha-D-ribose 1-diphosphate + adenine [RHEA:16609]

Pathway: AMP biosynthesis via salvage pathway (purine metabolism) in Ruminiclostridium papyrosolvens DSM 2782.
